Peptidoglycan biosynthesis in Cerasibacillus quisquiliarum

Class: Cell wall biogenesis. Proteins placed by automatic annotation (unreviewed entries).

Member: D-alanine--D-alanine ligase (EC 6.3.2.4). Genes: ddl (CQU01_19710, A0A511V1V6)
  2 D-alanine + ATP = D-alanyl-D-alanine + ADP + phosphate + H(+) [RHEA:11224]
Member: UDP-N-acetylmuramate dehydrogenase (EC 1.3.1.98). Genes: murB2 (CQU01_19910, A0A511V1X6)
  UDP-N-acetyl-alpha-D-muramate + NADP(+) = UDP-N-acetyl-3-O-(1-carboxyvinyl)-alpha-D-glucosamine + NADPH + H(+) [RHEA:12248]
Member: glutamate racemase (EC 5.1.1.3). Genes: racE_1 (CQU01_16920, A0A511UXU6), racE_2 (CQU01_24600, A0A511V4T1)
  L-glutamate = D-glutamate [RHEA:12813]
Member: UDP-N-acetylmuramoyl-L-alanine--D-glutamate ligase (EC 6.3.2.9). Genes: murD (CQU01_05810, A0A511UY18)
  UDP-N-acetyl-alpha-D-muramoyl-L-alanine + D-glutamate + ATP = UDP-N-acetyl-alpha-D-muramoyl-L-alanyl-D-glutamate + ADP + phosphate + H(+) [RHEA:16429]
Member: UDP-N-acetylglucosamine 1-carboxyvinyltransferase (EC 2.5.1.7). Genes: murA1 (CQU01_22980, A0A511UZI9), murA2 (CQU01_23260, A0A511V2H4)
  phosphoenolpyruvate + UDP-N-acetyl-alpha-D-glucosamine = UDP-N-acetyl-3-O-(1-carboxyvinyl)-alpha-D-glucosamine + phosphate [RHEA:18681]
Member: UDP-N-acetylmuramate--L-alanine ligase (EC 6.3.2.8). Genes: murC (CQU01_25350, A0A511V055)
  UDP-N-acetyl-alpha-D-muramate + L-alanine + ATP = UDP-N-acetyl-alpha-D-muramoyl-L-alanine + ADP + phosphate + H(+) [RHEA:23372]
Member: UDP-N-acetylmuramoyl-L-alanyl-D-glutamate--2,6-diaminopimelate ligase (EC 6.3.2.13). Genes: murE (CQU01_05780, A0A511UUR9)
  UDP-N-acetyl-alpha-D-muramoyl-L-alanyl-D-glutamate + meso-2,6-diaminopimelate + ATP = UDP-N-acetyl-alpha-D-muramoyl-L-alanyl-gamma-D-glutamyl-meso-2,6-diaminopimelate + ADP + phosphate + H(+) [RHEA:23676]
Member: UDP-N-acetylmuramoyl-tripeptide--D-alanyl-D-alanine ligase (EC 6.3.2.10). Genes: murF (CQU01_05790, A0A511UWY0)
  D-alanyl-D-alanine + UDP-N-acetyl-alpha-D-muramoyl-L-alanyl-gamma-D-glutamyl-meso-2,6-diaminopimelate + ATP = UDP-N-acetyl-alpha-D-muramoyl-L-alanyl-gamma-D-glutamyl-meso-2,6-diaminopimeloyl-D-alanyl-D-alanine + ADP + phosphate + H(+) [RHEA:28374]
Member: phospho-N-acetylmuramoyl-pentapeptide-transferase (EC 2.7.8.13). Genes: mraY (CQU01_05800, A0A511UYY9)
  UDP-N-acetyl-alpha-D-muramoyl-L-alanyl-gamma-D-glutamyl-meso-2,6-diaminopimeloyl-D-alanyl-D-alanine + di-trans,octa-cis-undecaprenyl phosphate = di-trans,octa-cis-undecaprenyl diphospho-N-acetyl-alpha-D-muramoyl-L-alanyl-D-glutamyl-meso-2,6-diaminopimeloyl-D-alanyl-D-alanine + UMP [RHEA:28386]
Member: undecaprenyldiphospho-muramoylpentapeptide beta-N-acetylglucosaminyltransferase (EC 2.4.1.227). Genes: murG (CQU01_09910, A0A511UZ60)
  di-trans,octa-cis-undecaprenyl diphospho-N-acetyl-alpha-D-muramoyl-L-alanyl-D-glutamyl-meso-2,6-diaminopimeloyl-D-alanyl-D-alanine + UDP-N-acetyl-alpha-D-glucosamine = di-trans,octa-cis-undecaprenyl diphospho-[N-acetyl-alpha-D-glucosaminyl-(1->4)]-N-acetyl-alpha-D-muramoyl-L-alanyl-D-glutamyl-meso-2,6-diaminopimeloyl-D-alanyl-D-alanine + UDP + H(+) [RHEA:31227]
Other members. Genes: spoVD (CQU01_05770, A0A511UUR0), pbpC (CQU01_01690, A0A511UVI3), CQU01_05760 (A0A511UX53), yqgF (CQU01_13300, A0A511V172), dacF (CQU01_20990, A0A511V1G6), dacA (CQU01_14800, A0A511V1L9)
